Pathway: ABC transporters - Rathayibacter oskolensis
KEGG pathway roe02010
Organism: Rathayibacter oskolensis (Prokaryotes > Bacteria > Actinomycetota > Rathayibacter)
Projected from a reference pathway through KEGG orthologs, so not all of it need apply to this organism.
Class: Environmental Information Processing > Membrane transport

[Interactions and regulation (reference wiring, genes placed by orthology)]
* Orthophosphate is linked to pstA (relation type not given).
* Lipopolysaccharide is linked to Q0F99_01140 [wzm] (relation type not given).
* Alkanesulfonate is linked to the complex of Q0F99_08650 [ssuB] + Q0F99_08645 [ssuA] (relation type not given).
* Sodium cation is linked to Q0F99_14400 [natA] (relation type not given).
* Spermidine/Putrescine is linked to the complex of Q0F99_00025 [potB]/Q0F99_03750 [potB] + Q0F99_00015 [potC]/Q0F99_03745 [potC] + Q0F99_00035 [potD]/Q0F99_03725 [potD] (relation type not given).
* L-Cystine is linked to the complex of Q0F99_02930 [tcyB] + Q0F99_02935 [tcyA] (relation type not given).
* L-Glutamate is linked to the complex of Q0F99_15785 [gluA] + Q0F99_15800 [gluD] (relation type not given).
* Maltose/Maltodextrin is linked to ugpC (relation type not given).
* Betaine/Choline/L-Proline is linked to the complex of Q0F99_13425 [proV] + Q0F99_13435 [proX] (relation type not given).
* Betaine/Choline/L-Proline is linked to the complex of Q0F99_20320 [opuA] + Q0F99_20315 [opuBD] + Q0F99_20305 [opuC] (relation type not given).
* Galactose oligosaccharide/Cyclomaltodextrin/Maltodextrin is linked to ugpC (relation type not given).
* L-Valine/L-Leucine/L-Isoleucine is linked to the complex of Q0F99_02510 [livM] + Q0F99_02505 [livH] (relation type not given).
* Melibiose/Raffinose/Isomaltotriose is linked to the complex of ugpC + Q0F99_05260 [msmG] group (Q0F99_05260 [msmG], Q0F99_06120 [msmG], Q0F99_09690 [msmG], Q0F99_10795 [msmG], Q0F99_13465 [msmG], Q0F99_14330 [msmG], Q0F99_14930 [msmG]) + Q0F99_05250 [msmF] group (Q0F99_05250 [msmF], Q0F99_06125 [msmF], Q0F99_06645 [msmF], Q0F99_06925 [msmF], Q0F99_09695 [msmF], Q0F99_10790 [msmF], Q0F99_11640 [msmF], Q0F99_13460 [msmF], Q0F99_14325 [msmF], Q0F99_14925 [msmF]) + Q0F99_06130 [msmE] group (Q0F99_06130 [msmE], Q0F99_06655 [msmE], Q0F99_06930 [msmE], Q0F99_09700 [msmE], Q0F99_11645 [msmE], Q0F99_13455 [msmE], Q0F99_14320 [msmE]) (relation type not given).
* Lactose/L-Arabinose is linked to the complex of Q0F99_05495 [lacG] + Q0F99_05505 [lacF] + Q0F99_05510 [lacE] (relation type not given).
* Mannitol/D-Sorbitol is linked to ugpC (relation type not given).
* D-Methionine is linked to Q0F99_05950 [metQ] (relation type not given).
* Sucrose/Maltose/alpha,alpha-Trehalose is linked to the complex of Q0F99_13120 [aglE] + ugpC + Q0F99_13130 [aglG] + Q0F99_13125 [aglF] (relation type not given).
* Aldotetraouronic acid is linked to Q0F99_07230 [lplB] (relation type not given).
* Oligopeptide is linked to the complex of Q0F99_00465 [oppF]/Q0F99_05430 [oppF] + Q0F99_00470 [oppC] + Q0F99_00475 [oppB] + Q0F99_00480 [oppA] (relation type not given).
* Cellobiose is linked to the complex of ugpC + Q0F99_07535 [cebG]/Q0F99_10235 [cebG] + Q0F99_07540 [cebF]/Q0F99_10230 [cebF] + Q0F99_07545 [cebE]/Q0F99_10225 [cebE] (relation type not given).
* Chitobiose is linked to Q0F99_03380 [chiE] (relation type not given).
* alpha-1,5-L-Arabinobiose/alpha-1,5-L-Arabinotriose/alpha-1,5-L-Arabinotetraose is linked to the complex of ugpC + Q0F99_06535 [araQ] + Q0F99_06530 [araP] + Q0F99_06525 [araN] (relation type not given).
* Chitobiose is linked to ugpC (relation type not given).
* Coelichelin/Fe-enterobactin is linked to the complex of Q0F99_09065 [fagD]/Q0F99_10035 [fagD]/Q0F99_15325 [fagD] + Q0F99_09080 [fepC]/Q0F99_10015 [fepC]/Q0F99_15995 [fepC] + Q0F99_09075 [fepG]/Q0F99_15315 [fepG]/Q0F99_16000 [fepG] (relation type not given).
* D-Glucose/D-Mannose is linked to ugpC (relation type not given).
* Adenosine/Inosine/Uridine is linked to the complex of Q0F99_01445 [bmpA]/Q0F99_12985 [bmpA] + Q0F99_12980 [nupC] + Q0F99_12990 [nupA] (relation type not given).
* AI-2/D-Ribose/D-Xylose is linked to the complex of Q0F99_06500 [rbsA] + Q0F99_06495 [rbsC] + Q0F99_06505 [rbsB] (relation type not given).
* D-Galactofuranose is linked to the complex of Q0F99_06300 [ytfQ] + Q0F99_06310 [ytfT] (relation type not given).
* Biotin is linked to Q0F99_17495 [bioY] (relation type not given).
* Biotin is linked to the complex of Q0F99_07745 [ecfT] + Q0F99_17495 [bioY] + Q0F99_07755 [ecfA2] (relation type not given).

[Genes]
* Q0F99_08645: aliphatic sulfonate ABC transporter substrate-binding protein [K15553]
* Q0F99_08650: ABC transporter ATP-binding protein [K15555; EC 7.6.2.14]
* Q0F99_00035: spermidine/putrescine ABC transporter substrate-binding protein [K11069]
* Q0F99_03725: extracellular solute-binding protein [K11069]
* Q0F99_00015: ABC transporter permease [K11070]
* Q0F99_03745: ABC transporter permease [K11070]
* Q0F99_00025: ABC transporter permease [K11071]
* Q0F99_03750: ABC transporter permease [K11071]
* Q0F99_13435: glycine betaine ABC transporter substrate-binding protein [K02002]
* Q0F99_13425: glycine betaine/L-proline ABC transporter ATP-binding protein [K02000; EC 7.6.2.9]
* Q0F99_20305: ABC transporter substrate-binding protein [K05845]
* Q0F99_20315: ABC transporter permease [K05846]
* Q0F99_20320: ATP-binding cassette domain-containing protein [K05847; EC 7.6.2.9]
* ugpC (Q0F99_02070): sn-glycerol-3-phosphate ABC transporter ATP-binding protein UgpC [K10112; EC 7.5.2.-]
* Q0F99_06130: extracellular solute-binding protein [K10117]
* Q0F99_06655: extracellular solute-binding protein [K10117]
* Q0F99_06930: extracellular solute-binding protein [K10117]
* Q0F99_09700: extracellular solute-binding protein [K10117]
* Q0F99_11645: extracellular solute-binding protein [K10117]
* Q0F99_13455: extracellular solute-binding protein [K10117]
* Q0F99_14320: extracellular solute-binding protein [K10117]
* Q0F99_05250: sugar ABC transporter permease [K10118]
* Q0F99_06125: sugar ABC transporter permease [K10118]
* Q0F99_06645: sugar ABC transporter permease [K10118]
* Q0F99_06925: sugar ABC transporter permease [K10118]
* Q0F99_09695: sugar ABC transporter permease [K10118]
* Q0F99_10790: sugar ABC transporter permease [K10118]
* Q0F99_11640: sugar ABC transporter permease [K10118]
* Q0F99_13460: sugar ABC transporter permease [K10118]
* Q0F99_14325: sugar ABC transporter permease [K10118]
* Q0F99_14925: sugar ABC transporter permease [K10118]
* Q0F99_05260: carbohydrate ABC transporter permease [K10119]
* Q0F99_06120: carbohydrate ABC transporter permease [K10119]
* Q0F99_09690: carbohydrate ABC transporter permease [K10119]
* Q0F99_10795: carbohydrate ABC transporter permease [K10119]
* Q0F99_13465: carbohydrate ABC transporter permease [K10119]
* Q0F99_14330: carbohydrate ABC transporter permease [K10119]
* Q0F99_14930: carbohydrate ABC transporter permease [K10119]
* Q0F99_05510: extracellular solute-binding protein [K10188]
* Q0F99_05505: sugar ABC transporter permease [K10189]
* Q0F99_05495: carbohydrate ABC transporter permease [K10190]
* Q0F99_13120: ABC transporter substrate-binding protein [K10232]
* Q0F99_13125: sugar ABC transporter permease [K10233]
* Q0F99_13130: carbohydrate ABC transporter permease [K10234]
* Q0F99_07230: ABC transporter permease subunit [K17319]
* Q0F99_07545: extracellular solute-binding protein [K10240]
* Q0F99_10225: extracellular solute-binding protein [K10240]
* Q0F99_07540: sugar ABC transporter permease [K10241]
* Q0F99_10230: sugar ABC transporter permease [K10241]
* Q0F99_07535: carbohydrate ABC transporter permease [K10242]
* Q0F99_10235: carbohydrate ABC transporter permease [K10242]
* Q0F99_03380: sugar ABC transporter substrate-binding protein [K17244]
* Q0F99_06525: extracellular solute-binding protein [K17234]
* Q0F99_06530: sugar ABC transporter permease [K17235]
* Q0F99_06535: carbohydrate ABC transporter permease [K17236]
* chvE (Q0F99_08090): sugar ABC transporter substrate-binding protein [K10546]
* gguB (Q0F99_08080): sugar ABC transporter permease [K10547]
* gguB (Q0F99_13385): sugar ABC transporter permease [K10547]
* gguA (Q0F99_13390): sugar ABC transporter ATP-binding protein [K10548; EC 7.5.2.-]
* Q0F99_01445: BMP family ABC transporter substrate-binding protein [K07335]
* Q0F99_12985: BMP family ABC transporter substrate-binding protein [K07335]
* Q0F99_12980: ABC transporter permease [K23536]
* Q0F99_12990: ATP-binding cassette domain-containing protein [K23537]
* Q0F99_06505: substrate-binding domain-containing protein [K10439]
* Q0F99_06495: ABC transporter permease [K10440]
* Q0F99_06500: sugar ABC transporter ATP-binding protein [K10441; EC 7.5.2.7]
* Q0F99_06300: ABC transporter substrate-binding protein [K23508]
* Q0F99_06310: ABC transporter permease [K23509]
* pstA (Q0F99_02180): phosphate ABC transporter permease PstA [K02038]
* Q0F99_15800: amino acid ABC transporter permease [K10007]
* Q0F99_15785: amino acid ABC transporter ATP-binding protein [K10008; EC 7.4.2.1]
* Q0F99_02935: amino acid ABC transporter substrate-binding protein [K02424]
* Q0F99_02930: amino acid ABC transporter permease [K10009]
* Q0F99_02505: branched-chain amino acid ABC transporter permease [K01997]
* Q0F99_02510: branched-chain amino acid ABC transporter permease [K01998]
* Q0F99_05950: MetQ/NlpA family ABC transporter substrate-binding protein [K02073]
* Q0F99_00480: ABC transporter substrate-binding protein [K15580]
* Q0F99_00475: ABC transporter permease [K15581]
* Q0F99_00470: ABC transporter permease [K15582]
* Q0F99_00465: ABC transporter ATP-binding protein [K10823]
* Q0F99_05430: ABC transporter ATP-binding protein [K10823]
* Q0F99_09065: iron-siderophore ABC transporter substrate-binding protein [K25286]
* Q0F99_10035: iron-siderophore ABC transporter substrate-binding protein [K25286]
* Q0F99_15325: iron-siderophore ABC transporter substrate-binding protein [K25286]
* Q0F99_09075: iron chelate uptake ABC transporter family permease subunit [K23187]
* Q0F99_15315: iron chelate uptake ABC transporter family permease subunit [K23187]
* Q0F99_16000: iron chelate uptake ABC transporter family permease subunit [K23187]
* Q0F99_09080: ABC transporter ATP-binding protein [K23188; EC 7.2.2.17, 7.2.2.-]
* Q0F99_10015: ABC transporter ATP-binding protein [K23188; EC 7.2.2.17, 7.2.2.-]
* Q0F99_15995: ABC transporter ATP-binding protein [K23188; EC 7.2.2.17, 7.2.2.-]
* Q0F99_17495: biotin transporter BioY [K03523]
* Q0F99_07745: energy-coupling factor transporter transmembrane component T [K16785]
* Q0F99_07755: ATP-binding cassette domain-containing protein [K16787; EC 7.-.-.-]
* Q0F99_01140: ABC transporter permease [K09690]
* Q0F99_14400: ABC transporter ATP-binding protein [K09697; EC 7.2.2.4]
* Q0F99_14890: ATP-binding cassette domain-containing protein [K09812]
* Q0F99_08740: ABC transporter ATP-binding protein [K18887]
* Q0F99_08745: ABC transporter ATP-binding protein [K18888]
* Q0F99_13335: ATP-binding cassette domain-containing protein [K05685; EC 7.6.2.-]
